# Cell cycle organisation > cell cycle control > cyclin-dependent regulation > cyclin activities > cyclin (CYCP)

Organism: Oryza sativa ssp. indica
Source: MapMan bin assignment (PLAZA 5.0)

Genes assigned to this bin (7):
- OsR498G0202878900.01
- OsR498G0204432800.01
- OsR498G0409012200.01
- OsR498G0409041500.01
- OsR498G0409325300.01
- OsR498G0510790800.01
- OsR498G1019207500.01

Identifier: 13.1.1.1.7
Parent bin: Cell cycle organisation > cell cycle control > cyclin-dependent regulation > cyclin activities
